Organism: Saccharum spontaneum
Source: MapMan bin assignment (PLAZA 5.0)

Genes assigned to this bin (3):
- Sspon.04G0004370-2D
- Sspon.04G0004340-4D
- Sspon.04G0004370-1A

MapMan bin: Protein biosynthesis > ribosome biogenesis > small ribosomal subunit (SSU) > SSU processome > pre-40S ribosomal subunit nuclear assembly > UtpC module > assembly factor (RRP7)
Identifier: 17.1.3.2.1.4.2
Parent bin: Protein biosynthesis > ribosome biogenesis > small ribosomal subunit (SSU) > SSU processome > pre-40S ribosomal subunit nuclear assembly > UtpC module
